Organism: Arabidopsis thaliana
Source: MapMan bin assignment (PLAZA 5.0)

Genes assigned to this bin (1):
- AT5G14460 (Pseudouridine synthase family protein)

MapMan bin: RNA processing > RNA modification > pseudouridylation > tRNA pseudouridine synthase (TruB)
Identifier: 16.5.3.2
Parent bin: RNA processing > RNA modification > pseudouridylation
